# Pentose and glucuronate interconversions - Edaphobacter albus
KEGG pathway edg00040
Organism: Edaphobacter albus (Prokaryotes > Bacteria > Acidobacteriota > Edaphobacter)
Genes are placed on KEGG's reference pathway by orthology. The organism may not use every step.
Class: Metabolism > Carbohydrate metabolism

Reactions:
UDP-glucose <=> UDP-glucuronate. UDP-glucose + H2O + 2 NAD+ <=> UDP-glucuronate + 2 NADH + 2 H+ (R00286, EC 1.1.1.22). Catalysed by UDPglucose 6-dehydrogenase: H7846_10610.
Xylitol <=> D-Xylulose. Xylitol + NAD+ <=> D-Xylulose + NADH + H+ (R01896, EC 1.1.1.14). Catalysed by L-iditol 2-dehydrogenase: H7846_09530, H7846_10360.
D-Xylulose <=> D-Xylulose 5-phosphate. ATP + D-Xylulose <=> ADP + D-Xylulose 5-phosphate (R01639, EC 2.7.1.17). Catalysed by xylulokinase: xylB (H7846_12800).
D-Glucose 1-phosphate => UDP-glucose. UTP + D-Glucose 1-phosphate <=> Diphosphate + UDP-glucose (R00289, EC 2.7.7.9). Catalysed by UTP--glucose-1-phosphate uridylyltransferase: galU (H7846_01135).
D-Glucuronate <=> D-Fructuronate (R01482, EC 5.3.1.12). Catalysed by glucuronate isomerase: uxaC (H7846_11260).
D-Mannonate <=> 2-Dehydro-3-deoxy-D-gluconate. D-Mannonate <=> 2-Dehydro-3-deoxy-D-gluconate + H2O (R05606, EC 4.2.1.8). Catalysed by mannonate dehydratase: H7846_15250; mannonate dehydratase: H7846_10415, H7846_16885.
D-Galacturonate <=> D-Tagaturonate (R01983, EC 5.3.1.12). Catalysed by glucuronate isomerase: uxaC.
3-Dehydro-L-gulonate <=> (4R,5S)-4,5,6-Trihydroxy-2,3-dioxohexanoate. 3-Dehydro-L-gulonate + NAD+ <=> (4R,5S)-4,5,6-Trihydroxy-2,3-dioxohexanoate + NADH + H+ (R02637, EC 1.1.1.130). Catalysed by 3-dehydro-L-gulonate 2-dehydrogenase: yiaK (H7846_13235).
3-Dehydro-L-gulonate <=> (4R,5S)-4,5,6-Trihydroxy-2,3-dioxohexanoate. 3-Dehydro-L-gulonate + NADP+ <=> (4R,5S)-4,5,6-Trihydroxy-2,3-dioxohexanoate + NADPH + H+ (R02639, EC 1.1.1.130). Catalysed by 3-dehydro-L-gulonate 2-dehydrogenase: yiaK.
L-Xylulose <=> L-Lyxose (R01906, EC 5.3.1.-). Catalysed by L-rhamnose isomerase / sugar isomerase: H7846_13760.
D-Xylose => D-Xylonolactone. D-Xylose + NAD+ <=> D-Xylonolactone + NADH + H+ (R01429, EC 1.1.1.175). Catalysed by D-xylose 1-dehydrogenase: H7846_08195.
D-Xylonate <=> 2-Dehydro-3-deoxy-D-xylonate. D-Xylonate <=> 2-Dehydro-3-deoxy-D-xylonate + H2O (R02429, EC 4.2.1.82). Catalysed by xylonate dehydratase: H7846_16905.
2-Dehydro-3-deoxy-D-xylonate => 2,5-Dioxopentanoate. 2-Dehydro-3-deoxy-D-xylonate <=> 2,5-Dioxopentanoate + H2O (R09186, EC 4.2.1.141). Catalysed by 2-dehydro-3-deoxy-D-arabinonate dehydratase: H7846_16910.
2,5-Dioxopentanoate => 2-Oxoglutarate. 2,5-Dioxopentanoate + NADP+ + H2O <=> 2-Oxoglutarate + NADPH + H+ (R00264, EC 1.2.1.26). Catalysed by 2,5-dioxopentanoate dehydrogenase: H7846_16925.
D-Xylulose <=> D-Lyxose (R01898, EC 5.3.1.15). Catalysed by D-lyxose ketol-isomerase: H7846_03985.
Xylitol => D-Xylose. Xylitol + Oxygen <=> D-Xylose + Hydrogen peroxide (R07152, EC 1.1.3.41). Catalysed by alditol oxidase: H7846_14155.
5-Dehydro-4-deoxy-D-glucuronate <=> (4S)-4,6-Dihydroxy-2,5-dioxohexanoate (R04383, EC 5.3.1.17). Catalysed by 4-deoxy-L-threo-5-hexosulose-uronate ketol-isomerase: kduI (H7846_13255).
4-Deoxy-L-threo-hex-4-enopyranuronate <=> 5-Dehydro-4-deoxy-D-glucuronate (R13196, EC 4.2.99.25). Catalysed by unsaturated pyranuronate lyase: H7846_03410, H7846_12395.
2-Dehydro-3-deoxy-D-gluconate <=> (4S)-4,6-Dihydroxy-2,5-dioxohexanoate. 2-Dehydro-3-deoxy-D-gluconate + NAD+ <=> (4S)-4,6-Dihydroxy-2,5-dioxohexanoate + NADH + H+ (R01542, EC 1.1.1.127). Catalysed by 2-dehydro-3-deoxy-D-gluconate 5-dehydrogenase: H7846_13250.
D-Tagaturonate <=> D-Fructuronate (R11624, EC 5.1.2.7). Catalysed by tagaturonate epimerase: H7846_08230.
D-Ribulose 5-phosphate <=> D-Xylulose 5-phosphate (R01529, EC 5.1.3.1). Catalysed by ribulose-phosphate 3-epimerase: H7846_15820.
D-Ribulose <=> D-Ribulose 5-phosphate. ATP + D-Ribulose <=> ADP + D-Ribulose 5-phosphate (R01526, EC 2.7.1.16). Catalysed by L-ribulokinase: H7846_11270.
D-Ribulose 1-phosphate <=> Glycerone phosphate + Glycolaldehyde (R12696, EC 4.1.2.17). Catalysed by L-fuculose-phosphate aldolase: H7846_14430.
L-Ribulose <=> L-Ribulose 5-phosphate. ATP + L-Ribulose <=> ADP + L-Ribulose 5-phosphate (R02439, EC 2.7.1.16). Catalysed by L-ribulokinase: H7846_11270.
L-Ribulose 5-phosphate <=> D-Xylulose 5-phosphate (R05850, EC 5.1.3.4). Catalysed by L-ribulose-5-phosphate 4-epimerase: H7846_11275.
